L-lysine biosynthesis via DAP pathway in Leptospira perdikensis

Class: Amino-acid biosynthesis. Proteins placed by automatic annotation (unreviewed entries).

Sub-pathway: (S)-tetrahydrodipicolinate from L-aspartate
Step 1 of 4: aspartate kinase (EC 2.7.2.4). Genes: EHQ49_02805 (A0A4R9JKP4)
  L-aspartate + ATP = 4-phospho-L-aspartate + ADP [RHEA:23776]
Step 3 of 4: 4-hydroxy-tetrahydrodipicolinate synthase (EC 4.3.3.7). Genes: dapA (EHQ49_05355, A0A4R9JJM1)
  L-aspartate 4-semialdehyde + pyruvate = (2S,4S)-4-hydroxy-2,3,4,5-tetrahydrodipicolinate + H2O + H(+) [RHEA:34171]
Step 4 of 4: 4-hydroxy-tetrahydrodipicolinate reductase (EC 1.17.1.8). Genes: dapB (EHQ49_05360, A0A4R9JLX5)
  (S)-2,3,4,5-tetrahydrodipicolinate + NAD(+) + H2O = (2S,4S)-4-hydroxy-2,3,4,5-tetrahydrodipicolinate + NADH + H(+) [RHEA:35323]
  (S)-2,3,4,5-tetrahydrodipicolinate + NADP(+) + H2O = (2S,4S)-4-hydroxy-2,3,4,5-tetrahydrodipicolinate + NADPH + H(+) [RHEA:35331]

Sub-pathway: LL-2,6-diaminopimelate from (S)-tetrahydrodipicolinate (aminotransferase route)
Step 1 of 1: LL-diaminopimelate aminotransferase (EC 2.6.1.83). Genes: dapL (EHQ49_06790, A0A4R9JJJ0)
  (2S,6S)-2,6-diaminopimelate + 2-oxoglutarate = (S)-2,3,4,5-tetrahydrodipicolinate + L-glutamate + H2O + H(+) [RHEA:23988]

Sub-pathway: DL-2,6-diaminopimelate from LL-2,6-diaminopimelate
Step 1 of 1: diaminopimelate epimerase (EC 5.1.1.7). Genes: dapF (EHQ49_04625, A0A4R9JJS0)
  (2S,6S)-2,6-diaminopimelate = meso-2,6-diaminopimelate [RHEA:15393]

Not placed at a step:
Other members. Genes: asd (EHQ49_07240, A0A4R9JGE6)
